Pathway: Bacterial secretion system - Vreelandella alkaliphila
KEGG pathway halk03070
Organism: Vreelandella alkaliphila (Prokaryotes > Bacteria > other Gammaproteobacteria > Vreelandella)
Derived from the reference map by orthology, which does not show that the pathway is active here.
Class: Environmental Information Processing > Membrane transport

Genes
  CUU95_01055: type I secretion protein TolC [K12340]
  CUU95_09485: TolC family protein [K12340]
  secD (CUU95_02835): protein translocase subunit SecD [K03072]
  secF (CUU95_02840): protein translocase subunit SecF [K03074]
  secE (CUU95_05040): preprotein translocase subunit SecE [K03073]
  CUU95_04220: preprotein translocase subunit SecG [K03075]
  CUU95_04875: preprotein translocase subunit SecY [K03076]
  CUU95_02830: preprotein translocase subunit YajC [K03210]
  CUU95_05890: membrane protein insertase YidC [K03217]
  CUU95_13615: preprotein translocase subunit SecA [K03070; EC 7.4.2.8]
  CUU95_03525: signal recognition particle-docking protein FtsY [K03110]
  CUU95_05720: protein-export chaperone SecB [K03071]
  CUU95_03685: signal recognition particle protein [K03106; EC 3.6.5.4]
  CUU95_09535: twin-arginine translocase subunit TatA [K03116]
  tatB (CUU95_09530): twin-arginine translocase subunit TatB [K03117]
  tatC (CUU95_09525): twin-arginine translocase subunit TatC [K03118]
  CUU95_10815: type IV secretion protein [K03200]
  CUU95_10825: type IV secretion protein [K03201]
